MapMan bin: Coenzyme metabolism > phylloquinone biosynthesis > 2-succinylbenzoate:CoA ligase (MenE)
Species: Glycine max
Database: MapMan bin assignment (MapMan store resource 533)
Identifier: 7.14.4
Parent bin: Coenzyme metabolism > phylloquinone biosynthesis

Genes assigned to this bin (2):
- LOC100787691 (2-succinylbenzoate--CoA ligase, chloroplastic/peroxisomal)
- LOC100809925 (2-succinylbenzoate--CoA ligase, chloroplastic/peroxisomal)
